Organism: Martinezella paranaensis. Proteins placed by automatic annotation (unreviewed entries).

Sub-pathway: iminoaspartate from L-aspartate (oxidase route)
Step 1 of 1: L-aspartate oxidase (EC 1.4.3.16). Genes: GGD50_002903 (A0A7W8XRL4)
  L-aspartate + O2 = iminosuccinate + H2O2 [RHEA:25876]

Sub-pathway: nicotinate D-ribonucleotide from nicotinate
Step 1 of 1: nicotinate phosphoribosyltransferase (EC 6.3.4.21). Genes: pncB (GGD50_005417, A0A7W8XWB9)
  5-phospho-alpha-D-ribose 1-diphosphate + nicotinate + ATP + H2O = nicotinate beta-D-ribonucleotide + ADP + phosphate + diphosphate [RHEA:36163]

Sub-pathway: quinolinate from L-kynurenine
Step 2 of 3: kynureninase (EC 3.7.1.3). Genes: kynU (GGD50_002965, A0A7W9D1M0)
  3-hydroxy-L-kynurenine + H2O = 3-hydroxyanthranilate + L-alanine + H(+) [RHEA:25143]
  L-kynurenine + H2O = anthranilate + L-alanine + H(+) [RHEA:16813]

Sub-pathway: quinolinate from iminoaspartate
Step 1 of 1: quinolinate synthase (EC 2.5.1.72). Genes: nadA (GGD50_002902, A0A7W8XRW9)
  iminosuccinate + dihydroxyacetone phosphate = quinolinate + phosphate + 2 H2O + H(+) [RHEA:25888]

Sub-pathway: nicotinate D-ribonucleotide from quinolinate
Step 1 of 1: nicotinate-nucleotide diphosphorylase (carboxylating) (EC 2.4.2.19). Genes: GGD50_002904 (A0A7W9D1G4)
  nicotinate beta-D-ribonucleotide + CO2 + diphosphate = quinolinate + 5-phospho-alpha-D-ribose 1-diphosphate + 2 H(+) [RHEA:12733]

Sub-pathway: deamido-NAD(+) from nicotinate D-ribonucleotide
Step 1 of 1: nicotinate-nucleotide adenylyltransferase (EC 2.7.7.18). Genes: nadD (GGD50_005605, A0A7W8XWP1)
  nicotinate beta-D-ribonucleotide + ATP + H(+) = deamido-NAD(+) + diphosphate [RHEA:22860]

Sub-pathway: NAD(+) from deamido-NAD(+) (L-Gln route)
Step 1 of 1: NAD(+) synthase (glutamine-hydrolyzing) (EC 6.3.5.1). Genes: nadE (GGD50_002271, A0A7W8XQD4)
  deamido-NAD(+) + L-glutamine + ATP + H2O = L-glutamate + AMP + diphosphate + NAD(+) + H(+) [RHEA:24384]

Pathway: NAD(+) biosynthesis (cofactor biosynthesis) in Martinezella paranaensis.
